L-threonine biosynthesis in Mobiluncus mulieris ATCC 35239

Class: Amino-acid biosynthesis. Proteins placed by automatic annotation (unreviewed entries).

Sub-pathway: L-threonine from L-aspartate
Step 1 of 5: aspartate kinase (EC 2.7.2.4). Genes: lysC (HMPREF0580_0256, E0QMZ2)
  L-aspartate + ATP = 4-phospho-L-aspartate + ADP [RHEA:23776]
Step 2 of 5: aspartate-semialdehyde dehydrogenase (EC 1.2.1.11). Genes: asd (HMPREF0580_0255, E0QMZ1)
  L-aspartate 4-semialdehyde + phosphate + NADP(+) = 4-phospho-L-aspartate + NADPH + H(+) [RHEA:24284]
Step 3 of 5: homoserine dehydrogenase (EC 1.1.1.3). Genes: thrA (HMPREF0580_2298, E0QTT3)
  L-homoserine + NAD(+) = L-aspartate 4-semialdehyde + NADH + H(+) [RHEA:15757]
  L-homoserine + NADP(+) = L-aspartate 4-semialdehyde + NADPH + H(+) [RHEA:15761]
Step 4 of 5: homoserine kinase (EC 2.7.1.39). Genes: thrB (HMPREF0580_2296, E0QTT1)
  L-homoserine + ATP = O-phospho-L-homoserine + ADP + H(+) [RHEA:13985]
Step 5 of 5: threonine synthase (EC 4.2.3.1). Genes: thrC (HMPREF0580_2297, E0QTT2)
  O-phospho-L-homoserine + H2O = L-threonine + phosphate [RHEA:10840]
